Drug metabolism in Bacteroides thetaiotaomicron ERR1022459
Subsystem of AGORA2 Bacteroides thetaiotaomicron ERR1022459, a genome-scale metabolic model of Bacteroides thetaiotaomicron ERR1022459, version 2.01. It holds 7 reactions.

reaction | equation | compartment | EC | gene rule | PMID
GLCAASE_HSepp: Beta-glucuronidase, heparin degradation, periplasmatic | H2O + Heparan sulfate degradation product 12 => D-glucuronate + Heparan sulfate degradation product 13 | periplasm | - | - | -
HEPARL1_epp: Heparin Lyase I, extracellular, periplasmatic | 2 H2O + heparan sulfate proteoglycan => Glucosamine 2,6-sulfate + 2 H+ + Heparan sulfate degradation product 1 + Heparan sulfate degradation product 2 | periplasm | - | - | -
HKtpp: H+/K+ Gastric/Non-Gastric P-ATPase And ABC ATPase, periplasmatic | ATP [cytosol] + H2O [cytosol] + potassium [periplasm] => ADP [cytosol] + H+ [periplasm] + potassium [cytosol] + phosphate [cytosol] | several | 3.6.3.10, 3.6.3.12 | - | -
KESTOASEepp: Beta-2-1 fructan degradation, extracellular, periplasmatic | 2 H2O + Kestose (2 fru, 1 glc inulin-type fructo-oligosaccharide) => 2 D-Fructose + D-glucose | periplasm | - | - | -
KESTOPTASEepp: Beta-2-1 fructan degradation, extracellular, periplasmatic | 4 H2O + Kestopentaose (4 fru, 1 glc inulin-type fructo-oligosaccharide) => 4 D-Fructose + D-glucose | periplasm | - | - | -
KESTOTTRASEepp: Beta-2-1 fructan degradation, extracellular, periplasmatic | 3 H2O + Kestotetraose (3 fru, 1 glc inulin-type fructo-oligosaccharide) => 3 D-Fructose + D-glucose | periplasm | - | - | -
MANNANASEepp: Alpha-mannan degradation, extracellular, periplasmatic | 139 H2O + Alpha-mannan, yeast, has a MW of about 25000 (PMID: 5461381), equals ~ 140 mannose units. ID according to iMM904 => 140 D-Mannose | periplasm | - | - | -